A KEGG organism pathway
Organism: Acetivibrio thermocellus ATCC 27405 (Prokaryotes > Bacteria > Clostridia > Acetivibrio)
Derived from the reference map by orthology, which does not show that the pathway is active here.

[Reaction sequence 1 (genes listed for only part of it)]
(1) D-Glucose 1-phosphate => dTDP-glucose. Reaction R02328. No gene is listed for this step.
(2) dTDP-glucose => dTDP-4-oxo-6-deoxy-D-glucose. dTDP-glucose <=> dTDP-4-oxo-6-deoxy-D-glucose + H2O (R06513, EC 4.2.1.46). Catalysed by dTDP-glucose 4,6-dehydratase: Cthe_1086.
(3) dTDP-4-oxo-6-deoxy-D-glucose <=> dTDP-4-dehydro-beta-L-rhamnose (R06514, EC 5.1.3.13). Catalysed by dTDP-4-dehydrorhamnose 3,5-epimerase: Cthe_1366, Cthe_2560.
(4) dTDP-4-dehydro-beta-L-rhamnose => dTDP-6-deoxy-beta-L-talose. Reaction R10190 or R02776. No gene is listed for this step.

The pathway described above: Polyketide sugar unit biosynthesis - Acetivibrio thermocellus ATCC 27405
KEGG pathway cth00523
Class: Metabolism > Metabolism of terpenoids and polyketides
